alpha-Linolenic acid metabolism - Mycobacterium malmoense
KEGG pathway mmam00592
Organism: Mycobacterium malmoense (Prokaryotes > Bacteria > Actinomycetota > Mycobacterium)
Projected from a reference pathway through KEGG orthologs, so not all of it need apply to this organism.
Class: Metabolism > Lipid metabolism

## Reactions
OPC8-CoA => trans-2-Enoyl-OPC8-CoA. OPC8-CoA + FAD <=> trans-2-Enoyl-OPC8-CoA + FADH2 (R07888, EC 1.3.3.6). Catalysed by acyl-CoA oxidase: K3U93_15430.
3-Oxo-OPC8-CoA => OPC6-CoA. OPC6-CoA + Acetyl-CoA <=> CoA + 3-Oxo-OPC8-CoA (R07891, EC 2.3.1.16). Catalysed by acetyl-CoA acyltransferase: K3U93_18715, K3U93_03500, K3U93_05955, K3U93_08500, K3U93_15170, K3U93_21250.
OPC6-CoA => trans-2-Enoyl-OPC6-CoA. OPC6-CoA + FAD <=> trans-2-Enoyl-OPC6-CoA + FADH2 (R07892, EC 1.3.3.6). Catalysed by acyl-CoA oxidase: K3U93_15430.
3-Oxo-OPC6-CoA => OPC4-CoA. OPC4-CoA + Acetyl-CoA <=> CoA + 3-Oxo-OPC6-CoA (R07895, EC 2.3.1.16). Catalysed by acetyl-CoA acyltransferase: K3U93_18715, K3U93_03500, K3U93_05955, K3U93_08500, K3U93_15170, K3U93_21250.
OPC4-CoA => trans-2-Enoyl-OPC4-CoA. OPC4-CoA + FAD <=> trans-2-Enoyl-OPC4-CoA + FADH2 (R07896, EC 1.3.3.6). Catalysed by acyl-CoA oxidase: K3U93_15430.
3-Oxo-OPC4-CoA => (+)-7-Isojasmonic acid CoA. (+)-7-Isojasmonic acid CoA + Acetyl-CoA <=> CoA + 3-Oxo-OPC4-CoA (R07899, EC 2.3.1.16). Catalysed by acetyl-CoA acyltransferase: K3U93_18715, K3U93_03500, K3U93_05955, K3U93_08500, K3U93_15170, K3U93_21250.
